S-adenosyl-L-methionine biosynthesis in Micrococcus luteus NCTC 2665

Class: Amino-acid biosynthesis. Proteins placed by automatic annotation (unreviewed entries).

Sub-pathway: S-adenosyl-L-methionine from L-methionine
Step 1 of 1: methionine adenosyltransferase (EC 2.5.1.6). Genes: metK (Mlut_12520, C5CCE5)
  L-methionine + ATP + H2O = S-adenosyl-L-methionine + phosphate + diphosphate [RHEA:21080]
